# Protein homeostasis > autophagy > initiation complex > kinase component ATG1

Organism: Quercus lobata
Source: MapMan bin assignment (PLAZA 5.0)

Genes assigned to this bin (2):
- LOC115952750 (serine/threonine-protein kinase ATG1c-like)
- LOC115955604 (Protein kinase superfamily protein)

Identifier: 19.3.1.1
Parent bin: Protein homeostasis > autophagy > initiation complex
